Organism: Lolium perenne
Source: MapMan bin assignment (PLAZA 5.0)

Cleavage factor (1):
V3.Lp_chr3_0G18558

Polynucleotide kinase (2):
V3.Lp_chr3_0G8670, V3.Lp_chr4_0G9498

Processing factor (1):
V3.Lp_chr4_0G2158

MapMan bin: Protein biosynthesis > ribosome biogenesis > rRNA biosynthesis > ITS2 rRNA removal
Identifier: 17.1.1.9
Parent bin: Protein biosynthesis > ribosome biogenesis > rRNA biosynthesis
Child terms with annotated genes: Protein biosynthesis > ribosome biogenesis > rRNA biosynthesis > ITS2 rRNA removal > pre-rRNA cleavage factor (LAS1) (1); Protein biosynthesis > ribosome biogenesis > rRNA biosynthesis > ITS2 rRNA removal > polynucleotide kinase (GRC3) (2); Protein biosynthesis > ribosome biogenesis > rRNA biosynthesis > ITS2 rRNA removal > rRNA processing factor (APUM24) (1)
